Protein glycosylation in Lachnellula hyalina

Class: Protein modification. Proteins placed by automatic annotation (unreviewed entries).

Member: UDP-N-acetylglucosamine--dolichyl-phosphate N-acetylglucosaminephosphotransferase (EC 2.7.8.15). Genes: ALG7 (LHYA1_G001483, A0A8H8U3S7)
  a di-trans,poly-cis-dolichyl phosphate + UDP-N-acetyl-alpha-D-glucosamine = an N-acetyl-alpha-D-glucosaminyl-diphospho-di-trans,poly-cis-dolichol + UMP [RHEA:13289]
Member: dolichyldiphosphatase (EC 3.6.1.43). Genes: 17E5.220 (LHYA1_G008199, A0A8H8QWE5)
  a di-trans,poly-cis-dolichyl diphosphate + H2O = a di-trans,poly-cis-dolichyl phosphate + phosphate + H(+) [RHEA:14385]
Member: dolichyl-phosphate-mannose--protein mannosyltransferase (EC 2.4.1.109). Genes: PMT1 (LHYA1_G003531, A0A8H8R5E9), PMT4 (LHYA1_G004346, A0A8H8TZE6)
  a di-trans,poly-cis-dolichyl beta-D-mannosyl phosphate + L-seryl-[protein] = 3-O-(alpha-D-mannosyl)-L-seryl-[protein] + a di-trans,poly-cis-dolichyl phosphate + H(+) [RHEA:17377]
  a di-trans,poly-cis-dolichyl beta-D-mannosyl phosphate + L-threonyl-[protein] = 3-O-(alpha-D-mannosyl)-L-threonyl-[protein] + a di-trans,poly-cis-dolichyl phosphate + H(+) [RHEA:53396]
Member: dolichyl-phosphate beta-D-mannosyltransferase (EC 2.4.1.83). Genes: Dpm1 (LHYA1_G004416, A0A8H8U003)
  a di-trans,poly-cis-dolichyl phosphate + GDP-alpha-D-mannose = a di-trans,poly-cis-dolichyl beta-D-mannosyl phosphate + GDP [RHEA:21184]
Member: dolichyl-diphosphooligosaccharide--protein glycotransferase (EC 2.4.99.18). Genes: stt3 (LHYA1_G006409, A0A8H8TXR9)
  a di-trans,poly-cis-dolichyl diphosphooligosaccharide + L-asparaginyl-[protein] = N(4)-(oligosaccharide-(1->4)-N-acetyl-beta-D-glucosaminyl-(1->4)-N-acetyl-beta-D-glucosaminyl)-L-asparaginyl-[protein] + a di-trans,poly-cis-dolichyl diphosphate + H(+) [RHEA:22980]
Member: GDP-Man:Man2GlcNAc2-PP-dolichol alpha-1,6-mannosyltransferase (EC 2.4.1.257); GDP-Man:Man1GlcNAc2-PP-dolichol alpha-1,3-mannosyltransferase (EC 2.4.1.132). Genes: alg-2 (LHYA1_G007683, A0A8H8QVN2)
  an alpha-D-Man-(1->3)-beta-D-Man-(1->4)-beta-D-GlcNAc-(1->4)-alpha-D-GlcNAc-diphospho-di-trans,poly-cis-dolichol + GDP-alpha-D-mannose = an alpha-D-Man-(1->3)-[alpha-D-Man-(1->6)]-beta-D-Man-(1->4)-beta-D-GlcNAc-(1->4)-alpha-D-GlcNAc-diphospho-di-trans,poly-cis-dolichol + GDP + H(+) [RHEA:29519]
  a beta-D-Man-(1->4)-beta-D-GlcNAc-(1->4)-alpha-D-GlcNAc-diphospho-di-trans,poly-cis-dolichol + GDP-alpha-D-mannose = an alpha-D-Man-(1->3)-beta-D-Man-(1->4)-beta-D-GlcNAc-(1->4)-alpha-D-GlcNAc-diphospho-di-trans,poly-cis-dolichol + GDP + H(+) [RHEA:29515]
Member: GDP-Man:Man3GlcNAc2-PP-dolichol alpha-1,2-mannosyltransferase (EC 2.4.1.131). Genes: alg-11 (LHYA1_G004484, A0A8H8U1H8)
  an alpha-D-Man-(1->3)-[alpha-D-Man-(1->6)]-beta-D-Man-(1->4)-beta-D-GlcNAc-(1->4)-alpha-D-GlcNAc-diphospho-di-trans,poly-cis-dolichol + 2 GDP-alpha-D-mannose = an alpha-D-Man-(1->2)-alpha-D-Man-(1->2)-alpha-D-Man-(1->3)-[alpha-D-Man-(1->6)]-beta-D-Man-(1->4)-beta-D-GlcNAc-(1->4)-alpha-D-GlcNAc-diphospho-di-trans,poly-cis-dolichol + 2 GDP + 2 H(+) [RHEA:29523]
Member: dolichyl-P-Man:Man5GlcNAc2-PP-dolichol alpha-1,3-mannosyltransferase (EC 2.4.1.258). Genes: alg-3 (LHYA1_G005647, A0A8H8R0P1)
  an alpha-D-Man-(1->2)-alpha-D-Man-(1->2)-alpha-D-Man-(1->3)-[alpha-D-Man-(1->6)]-beta-D-Man-(1->4)-beta-D-GlcNAc-(1->4)-alpha-D-GlcNAc-diphospho-di-trans,poly-cis-dolichol + a di-trans,poly-cis-dolichyl beta-D-mannosyl phosphate = an alpha-D-Man-(1->2)-alpha-D-Man-(1->2)-alpha-D-Man-(1->3)-[alpha-D-Man-(1->3)-alpha-D-Man-(1->6)]-beta-D-Man-(1->4)-beta-D-GlcNAc-(1->4)-alpha-D-GlcNAc-diphospho-di-trans,poly-cis-dolichol + a di-trans,poly-cis-dolichyl phosphate + H(+) [RHEA:29527]
Member: dolichyl-P-Man:Man7GlcNAc2-PP-dolichol alpha-1,6-mannosyltransferase (EC 2.4.1.260). Genes: ALG12 (LHYA1_G002615, A0A8H8R3W9)
  an alpha-D-Man-(1->2)-alpha-D-Man-(1->2)-alpha-D-Man-(1->3)-[alpha-D-Man-(1->2)-alpha-D-Man-(1->3)-alpha-D-Man-(1->6)]-beta-D-Man-(1->4)-beta-D-GlcNAc-(1->4)-alpha-D-GlcNAc-diphospho-di-trans,poly-cis-dolichol + a di-trans,poly-cis-dolichyl beta-D-mannosyl phosphate = an alpha-D-Man-(1->2)-alpha-D-Man-(1->2)-alpha-D-Man-(1->3)-[alpha-D-Man-(1->2)-alpha-D-Man-(1->3)-[alpha-D-Man-(1->6)]-alpha-D-Man-(1->6)]-beta-D-Man-(1->4)-beta-D-GlcNAc-(1->4)-alpha-D-GlcNAc-diphospho-di-trans,poly-cis-dolichol + a di-trans,poly-cis-dolichyl phosphate + H(+) [RHEA:29535]
Member: dolichyl-P-Glc:Glc2Man9GlcNAc2-PP-dolichol alpha-1,2-glucosyltransferase (EC 2.4.1.256). Genes: ALG10 (LHYA1_G006587, A0A8H8R073)
  an alpha-D-Glc-(1->3)-alpha-D-Glc-(1->3)-alpha-D-Man-(1->2)-alpha-D-Man-(1->2)-alpha-D-Man-(1->3)-[alpha-D-Man-(1->2)-alpha-D-Man-(1->3)-[alpha-D-Man-(1->2)-alpha-D-Man-(1->6)]-alpha-D-Man-(1->6)]-beta-D-Man-(1->4)-beta-D-GlcNAc-(1->4)-alpha-D-GlcNAc-diphospho-di-trans,poly-cis-dolichol + a di-trans,poly-cis-dolichyl beta-D-glucosyl phosphate = a alpha-D-Glc-(1->2)-alpha-D-Glc-(1->3)-alpha-D-Glc-(1->3)-alpha-D-Man-(1->2)-alpha-D-Man-(1->2)-alpha-D-Man-(1->3)-[alpha-D-Man-(1->2)-alpha-D-Man-(1->3)-[alpha-D-Man-(1->2)-alpha-D-Man-(1->6)]-alpha-D-Man-(1->6)]-beta-D-Man-(1->4)-beta-D-GlcNAc-(1->4)-alpha-D-GlcNAc-diphospho-di-trans,poly-cis-dolichol + a di-trans,poly-cis-dolichyl phosphate + H(+) [RHEA:29543]
Member: dolichyl-P-Glc:Glc1Man9GlcNAc2-PP-dolichol alpha-1,3-glucosyltransferase (EC 2.4.1.265). Genes: ALG8 (LHYA1_G005075, A0A8H8R220)
  an alpha-D-Glc-(1->3)-alpha-D-Man-(1->2)-alpha-D-Man-(1->2)-alpha-D-Man-(1->3)-[alpha-D-Man-(1->2)-alpha-D-Man-(1->3)-[alpha-D-Man-(1->2)-alpha-D-Man-(1->6)]-alpha-D-Man-(1->6)]-beta-D-Man-(1->4)-beta-D-GlcNAc-(1->4)-alpha-D-GlcNAc-diphospho-di-trans,poly-cis-dolichol + a di-trans,poly-cis-dolichyl beta-D-glucosyl phosphate = an alpha-D-Glc-(1->3)-alpha-D-Glc-(1->3)-alpha-D-Man-(1->2)-alpha-D-Man-(1->2)-alpha-D-Man-(1->3)-[alpha-D-Man-(1->2)-alpha-D-Man-(1->3)-[alpha-D-Man-(1->2)-alpha-D-Man-(1->6)]-alpha-D-Man-(1->6)]-beta-D-Man-(1->4)-beta-D-GlcNAc-(1->4)-alpha-D-GlcNAc-diphospho-di-trans,poly-cis-dolichol + a di-trans,poly-cis-dolichyl phosphate + H(+) [RHEA:31307]
Member: ditrans,polycis-polyprenyl diphosphate synthase [(2E,6E)-farnesyl diphosphate specific] (EC 2.5.1.87). Genes: NUS1 (LHYA1_G004319, A0A8H8TZ00)
  n isopentenyl diphosphate + (2E,6E)-farnesyl diphosphate = a di-trans,poly-cis-polyprenyl diphosphate + n diphosphate [RHEA:53008]
Member: dolichyl-phosphate-mannose--protein mannosyltransferase (EC 2.4.1.109). Genes: PMT2 (LHYA1_G006295, A0A8H8QZD5)
  a di-trans,poly-cis-dolichyl beta-D-mannosyl phosphate + L-threonyl-[protein] = 3-O-(alpha-D-mannosyl)-L-threonyl-[protein] + a di-trans,poly-cis-dolichyl phosphate + H(+) [RHEA:53396]
  a di-trans,poly-cis-dolichyl beta-D-mannosyl phosphate + L-seryl-[protein] = 3-O-(alpha-D-mannosyl)-L-seryl-[protein] + a di-trans,poly-cis-dolichyl phosphate + H(+) [RHEA:17377]
Member: mannosyl-oligosaccharide 1,2-alpha-mannosidase (EC 3.2.1.113). Genes: mns1B_2 (LHYA1_G006471, A0A8H8TWP8)
  N(4)-(alpha-D-Man-(1->2)-alpha-D-Man-(1->2)-alpha-D-Man-(1->3)-[alpha-D-Man-(1->2)-alpha-D-Man-(1->3)-[alpha-D-Man-(1->2)-alpha-D-Man-(1->6)]-alpha-D-Man-(1->6)]-beta-D-Man-(1->4)-beta-D-GlcNAc-(1->4)-beta-D-GlcNAc)-L-asparaginyl-[protein] (N-glucan mannose isomer 9A1,2,3B1,2,3) + 4 H2O = N(4)-(alpha-D-Man-(1->3)-[alpha-D-Man-(1->3)-[alpha-D-Man-(1->6)]-alpha-D-Man-(1->6)]-beta-D-Man-(1->4)-beta-D-GlcNAc-(1->4)-beta-D-GlcNAc)-L-asparaginyl-[protein] (N-glucan mannose isomer 5A1,2) + 4 beta-D-mannose [RHEA:56008]
  N(4)-(alpha-D-Man-(1->2)-alpha-D-Man-(1->2)-alpha-D-Man-(1->3)-[alpha-D-Man-(1->3)-[alpha-D-Man-(1->2)-alpha-D-Man-(1->6)]-alpha-D-Man-(1->6)]-beta-D-Man-(1->4)-beta-D-GlcNAc-(1->4)-beta-D-GlcNAc)-L-asparaginyl-[protein] (N-glucan mannose isomer 8A1,2,3B1,3) + 3 H2O = N(4)-(alpha-D-Man-(1->3)-[alpha-D-Man-(1->3)-[alpha-D-Man-(1->6)]-alpha-D-Man-(1->6)]-beta-D-Man-(1->4)-beta-D-GlcNAc-(1->4)-beta-D-GlcNAc)-L-asparaginyl-[protein] (N-glucan mannose isomer 5A1,2) + 3 beta-D-mannose [RHEA:56028]
Member: mannosyl-oligosaccharide 1,2-alpha-mannosidase (EC 3.2.1.113). Genes: mns1B_0 (LHYA1_G004421, A0A8H8R4R8), MNS1_1 (LHYA1_G000437, A0A8H8R8A8)
  N(4)-(alpha-D-Man-(1->2)-alpha-D-Man-(1->2)-alpha-D-Man-(1->3)-[alpha-D-Man-(1->3)-[alpha-D-Man-(1->2)-alpha-D-Man-(1->6)]-alpha-D-Man-(1->6)]-beta-D-Man-(1->4)-beta-D-GlcNAc-(1->4)-beta-D-GlcNAc)-L-asparaginyl-[protein] (N-glucan mannose isomer 8A1,2,3B1,3) + 3 H2O = N(4)-(alpha-D-Man-(1->3)-[alpha-D-Man-(1->3)-[alpha-D-Man-(1->6)]-alpha-D-Man-(1->6)]-beta-D-Man-(1->4)-beta-D-GlcNAc-(1->4)-beta-D-GlcNAc)-L-asparaginyl-[protein] (N-glucan mannose isomer 5A1,2) + 3 beta-D-mannose [RHEA:56028]
  N(4)-(alpha-D-Man-(1->2)-alpha-D-Man-(1->2)-alpha-D-Man-(1->3)-[alpha-D-Man-(1->2)-alpha-D-Man-(1->3)-[alpha-D-Man-(1->2)-alpha-D-Man-(1->6)]-alpha-D-Man-(1->6)]-beta-D-Man-(1->4)-beta-D-GlcNAc-(1->4)-beta-D-GlcNAc)-L-asparaginyl-[protein] (N-glucan mannose isomer 9A1,2,3B1,2,3) + 4 H2O = N(4)-(alpha-D-Man-(1->3)-[alpha-D-Man-(1->3)-[alpha-D-Man-(1->6)]-alpha-D-Man-(1->6)]-beta-D-Man-(1->4)-beta-D-GlcNAc-(1->4)-beta-D-GlcNAc)-L-asparaginyl-[protein] (N-glucan mannose isomer 5A1,2) + 4 beta-D-mannose [RHEA:56008]
Member: polyprenal reductase (EC 1.3.1.94). Genes: DFG10 (LHYA1_G001389, A0A8H8R7C5)
  a di-trans,poly-cis-dolichal + NADP(+) = a di-trans,poly-cis-polyprenal + NADPH + H(+) [RHEA:80727]
Other members. Genes: alg6 (LHYA1_G008859, A0A8H8QTK3), dpm3 (LHYA1_G006438, A0A8H8QY69), Man1b1 (LHYA1_G006910, A0A8H8QYT0), alg9 (LHYA1_G005833, A0A8H8R104), mnl1 (LHYA1_G004737, A0A8H8R1C6), DAD1_1 (LHYA1_G003029, A0A8H8R3W0), OST1 (LHYA1_G002636, A0A8H8R5R5), dpm2-1 (LHYA1_G002693, A0A8H8R7P4), gpt1 (LHYA1_G007429, A0A8H8TVE8), ostb-1 (LHYA1_G008072, A0A8H8TWZ3), mns1B_1 (LHYA1_G004858, A0A8H8U0G9), MNS1_0 (LHYA1_G003149, A0A8H8U0Q3), SPCC553.06 (LHYA1_G002210, A0A8H8U1Y1), MAN1B1 (LHYA1_G000300, A0A8H8U3Y8)
